L-threonine biosynthesis in Diaphorobacter ruginosibacter

Class: Amino-acid biosynthesis. Proteins placed by automatic annotation (unreviewed entries).

Sub-pathway: L-threonine from L-aspartate
Step 1 of 5: aspartate kinase (EC 2.7.2.4). Genes: H9K76_14235 (A0A7G9RJJ1)
  L-aspartate + ATP = 4-phospho-L-aspartate + ADP [RHEA:23776]
Step 2 of 5: aspartate-semialdehyde dehydrogenase (EC 1.2.1.11). Genes: asd (H9K76_17290, A0A7G9RL18)
  L-aspartate 4-semialdehyde + phosphate + NADP(+) = 4-phospho-L-aspartate + NADPH + H(+) [RHEA:24284]
Step 4 of 5: homoserine kinase (EC 2.7.1.39). Genes: thrB (H9K76_17720, A0A7G9RL93)
  L-homoserine + ATP = O-phospho-L-homoserine + ADP + H(+) [RHEA:13985]

Not placed at a step:
Other members. Genes: H9K76_17180 (A0A7G9RKZ7), H9K76_20500 (A0A7G9RMM5)
